One subsystem of 16bestgem Fucus serratus MALE, a genome-scale metabolic model of Fucus serratus: 5 reactions and 14 genes.

- γ-L-glutamyl 5-phosphate -> 5-oxo-L-proline + phosphate + H+ in the cytosol. RXN-19022, no gene assigned.
- ATP + 5-oxo-L-proline + 2 H2O -> H+ + L-glutamate + phosphate + ADP in the cytosol. 5-Oxoproline amidohydrolase (ATP-hydrolysing), encoded by (F_serratus_M_contig499_14735_1) or (F_serratus_M_contig3422_10986_1) or (F_serratus_M_contig961_20949_1) or (F_serratus_M_contig188_5372_1) or (F_serratus_M_contig4861_14498_1 and F_serratus_M_contig6535_17515_1 and F_serratus_M_contig5848_16324_1 and F_serratus_M_contig2358_7455_1).
- a [protein] with an N-terminal L-glutamine -> a [protein] with an N-terminal 5-oxo-L-proline + ammonium in the cytosol. glutaminyl-peptide cyclotransferase, encoded by (F_serratus_M_contig41_12675_1) or (F_serratus_M_contig521_15240_1).
- a [protein] with an N-terminal 5-oxo-L-proline + H2O -> 5-oxo-L-proline + a peptide in the cytosol. 5-oxoprolyl-peptidase, encoded by (F_serratus_M_contig1596_3952_1 and F_serratus_M_contig1596_3951_1) or (F_serratus_M_contig867_20034_1 and F_serratus_M_contig867_20033_1) or (F_serratus_M_contig1596_3952_1) or (F_serratus_M_contig867_20033_1) or (F_serratus_M_contig867_20034_1).
- a [protein] with an N-terminal L-glutamate -> a [protein] with an N-terminal 5-oxo-L-proline + H2O in the cytosol. RXN-19146, no gene assigned.

Subsystem: 5-oxo-L-proline metabolism